Nitric oxide reduction in Aeromonas molluscorum 848

Class: Nitrogen metabolism. Proteins placed by automatic annotation (unreviewed entries).

Member. Genes: norW (G113_10584, R1F5L5)
  2 reduced [nitric oxide reductase rubredoxin domain] + NAD(+) + H(+) = 2 oxidized [nitric oxide reductase rubredoxin domain] + NADH [RHEA:42960]
Other members. Genes: norV (G113_10579, R1F5U3), norR (G113_10574, R1H3F2)
